# Peroxisome - Cavenderia fasciculata (cellular slime mold)
KEGG pathway dfa04146
Organism: Cavenderia fasciculata (cellular slime mold) (Eukaryotes > Protists > Amoebozoa > Dictyostelia)
Derived from the reference map by orthology, which does not show that the pathway is active here.
Class: Cellular Processes > Transport and catabolism

Interactions and regulation (reference wiring, genes placed by orthology)
- pex1 is linked to pex6 (relation type not given).
- pex7 is linked to pex5 (relation type not given).

Genes
- pex3 (DFA_09666): transmembrane protein [K13336]
- abcD2 (DFA_09071): ABC transporter D family protein [K05677; EC 7.6.2.4]
- pex1 (DFA_00639): peroxisomal biogenesis factor 1 [K13338; EC 3.6.4.-]
- pex6 (DFA_02541): AAA ATPase domain-containing protein [K13339; EC 3.6.4.-]
- pex7 (DFA_10711): WD40 repeat-containing protein [K13341]
- pex5 (DFA_04836): tetratricopeptide-like helical domain-containing protein [K13342]
- pex13 (DFA_07071): SH3 domain-containing protein [K13344]
- pex12 (DFA_02891): RING zinc finger-containing protein [K13345]
- pex10 (DFA_09816): RING zinc finger-containing protein [K13346; EC 2.3.2.27]
- pex2 (DFA_07335): RING zinc finger-containing protein [K06664; EC 2.3.2.27, 2.3.2.36]
- DFA_10743: pmp22 family protein [K13347]
- DFA_08847: pmp22 family protein [K13348]
- DFA_01208: pmp22 family protein [K13348]
- mcfQ (DFA_08955): transmembrane protein [K13354]
- DFA_00674: Putative oxalyl-CoA decarboxylase [K12261; EC 4.1.2.63]
- DFA_07944: hypothetical protein [K01796; EC 5.1.99.4]
- DFA_07379: hypothetical protein [K00477; EC 1.14.11.18]
- DFA_08694: hypothetical protein [K00477; EC 1.14.11.18]
- DFA_05847: putative acyl-CoA oxidase [K00232; EC 1.3.3.6]
- DFA_03868: acyl-CoA oxidase [K00232; EC 1.3.3.6]
- DFA_03589: putative acyl-CoA oxidase [K00232; EC 1.3.3.6]
- DFA_06573: acyl-CoA oxidase [K00232; EC 1.3.3.6]
- acoA (DFA_10554): acyl-CoA oxidase [K00232; EC 1.3.3.6]
- DFA_03391: putative acyl-CoA oxidase [K00232; EC 1.3.3.6]
- DFA_06774: acyl-CoA oxidase [K00232; EC 1.3.3.6]
- DFA_04766: acyl-CoA oxidase [K00232; EC 1.3.3.6]
- DFA_01761: acyl-CoA oxidase [K00232; EC 1.3.3.6]
- ech1 (DFA_04510): enoyl Coenzyme A hydratase [K12663; EC 5.3.3.21]
- DFA_07799: hypothetical protein [K05678; EC 7.6.2.8]
- abcD3 (DFA_07783): ABC transporter D family protein [K05678; EC 7.6.2.8]
- fcsB (DFA_00995): fatty acyl-CoA synthetase [K01897; EC 6.2.1.3]
- fcsA (DFA_07214): fatty acyl-CoA synthetase [K01897; EC 6.2.1.3]
- DFA_09923: hypothetical protein [K13355; EC 3.6.1.77]
- DFA_05553: hypothetical protein [K00649; EC 2.3.1.42]
- agps (DFA_09003): alkyl-dihydroxyacetonephosphate synthase [K00803; EC 2.5.1.26]
- mvk (DFA_11617): mevalonate kinase [K00869; EC 2.7.1.36]
- agxt (DFA_02451): serine-pyruvate transaminase [K00830; EC 2.6.1.44, 2.6.1.45, 2.6.1.51]
- idhC (DFA_01260): isocitrate dehydrogenase [K00031; EC 1.1.1.42]
- idhM (DFA_10787): isocitrate dehydrogenase [K00031; EC 1.1.1.42]
- DFA_06653: hypothetical protein [K00306; EC 1.5.3.1, 1.5.3.7]
- hmgL (DFA_08933): hydroxymethylglutaryl-CoA lyase [K01640; EC 4.1.3.4]
- hao (DFA_11516): hydroxyacid oxidase [K11517; EC 1.1.3.15]
- catA (DFA_07977): catalase [K03781; EC 1.11.1.6]
- sodA (DFA_07617): superoxide dismutase [K04565; EC 1.15.1.1]
- DFA_07015: hypothetical protein [K04565; EC 1.15.1.1]
- sod2 (DFA_12097): superoxide dismutase [K04564; EC 1.15.1.1]
- xdh (DFA_00340): xanthine dehydrogenase [K00106; EC 1.17.1.4, 1.17.3.2]
